Organism: Parasphingorhabdus halotolerans. Proteins placed by automatic annotation (unreviewed entries).

Member: tRNA (guanine(46)-N(7))-methyltransferase (EC 2.1.1.33). Genes: trmB (HF685_12780, A0A6H2DNX2)
  guanosine(46) in tRNA + S-adenosyl-L-methionine = N(7)-methylguanosine(46) in tRNA + S-adenosyl-L-homocysteine [RHEA:42708]

Pathway: N(7)-methylguanine-tRNA biosynthesis (trna modification) in Parasphingorhabdus halotolerans.
